Organism: Geminicoccaceae bacterium SCSIO 64248, genome GCA_029814805.1 (Alphaproteobacteria); 6 of 9 orthologous groups of one pathway present.

- PhoA, Alkaline phosphatase (COG1785; EC 3.1.3.1): P4R82_08015 (WGF89865.1, 489 aa), P4R82_22570 (WGF88230.1, 465 aa)
- FolB, Dihydroneopterin aldolase (COG1539; EC 4.1.2.25): P4R82_18580 (WGF87463.1, 122 aa)
- FolK, 7,8-dihydro-6-hydroxymethylpterin-pyrophosphokinase (COG0801; EC 2.7.6.3): P4R82_18575 (WGF87462.1, 162 aa)
- FolP, Dihydropteroate synthase (COG0294; EC 2.5.1.15): P4R82_18585 (WGF87464.1, 277 aa)
- FolC, Folylpolyglutamate synthase/Dihydrofolate synthase (COG0285; EC 6.3.2.12;EC 6.3.2.17): P4R82_08615 (WGF90624.1, 430 aa)
- FolA, Dihydrofolate reductase (COG0262; EC 1.5.1.3): P4R82_19135 (WGF87570.1, 176 aa), P4R82_21060 (WGF87941.1, 214 aa)
Not found in this genome: FolE (COG0302), FolE2 (COG1469), NIF3 (COG0327)

Pathway or system: Folate biosynthesis.
